A KEGG organism pathway
Organism: Haliaeetus leucocephalus (bald eagle) (Eukaryotes > Animals > Birds > Accipitriformes)
Projected from a reference pathway through KEGG orthologs, so not all of it need apply to this organism.
Only part of this genome's gene assignments is listed here.

Genes:
* POLR1A (104838092): DNA-directed RNA polymerase I subunit RPA1 [K02999; EC 2.7.7.6]
* POLR1H (104834073): DNA-directed RNA polymerase I subunit RPA12 [K03000]
* POLR1B (104838194): DNA-directed RNA polymerase I subunit RPA2 [K03002; EC 2.7.7.6]
* POLR1F (104838116): DNA-directed RNA polymerase I subunit RPA43 [K03004]
* POLR1E (104831079): DNA-directed RNA polymerase I subunit RPA49 [K03005]
* POLR2A (104834076): DNA-directed RNA polymerase II subunit RPB1 [K03006; EC 2.7.7.6]
* POLR2J (104835734): DNA-directed RNA polymerase II subunit RPB11 [K03008]
* POLR2K (104837725): DNA-directed RNA polymerases I, II, and III subunit RPABC4 [K03009]
* POLR2B (104843294): DNA-directed RNA polymerase II subunit RPB2 [K03010; EC 2.7.7.6]
* POLR2C (104842667): DNA-directed RNA polymerase II subunit RPB3 [K03011]
* POLR2D (104832279): DNA-directed RNA polymerase II subunit RPB4 [K03012]
* POLR2E (104829094): DNA-directed RNA polymerases I, II, and III subunit RPABC1 [K03013]
* POLR2F (104832590): DNA-directed RNA polymerases I, II, and III subunit RPABC2 [K03014]
* POLR2H (104835134): DNA-directed RNA polymerases I, II, and III subunit RPABC3 [K03016]
* POLR2I (104831563): DNA-directed RNA polymerase II subunit RPB9 [K03017]
* POLR3A (104831922): DNA-directed RNA polymerase III subunit RPC1 [K03018; EC 2.7.7.6]
* POLR3K (104838593): DNA-directed RNA polymerase III subunit RPC11 [K03019]
* POLR1D (104832744): DNA-directed RNA polymerases I and III subunit RPAC2 [K03020]
* POLR3B (104842774): DNA-directed RNA polymerase III subunit RPC2 [K03021; EC 2.7.7.6]
* POLR3H (104842773): DNA-directed RNA polymerase III subunit RPC8 [K03022]
* POLR3C (104830538): DNA-directed RNA polymerase III subunit RPC3 [K03023]
* POLR3G (104838373): DNA-directed RNA polymerase III subunit RPC7 [K03024]
* POLR3F (104838177): DNA-directed RNA polymerase III subunit RPC6 [K03025]
* POLR3D (104828987): DNA-directed RNA polymerase III subunit RPC4 [K03026]
* POLR1C (104840325): DNA-directed RNA polymerases I and III subunit RPAC1 [K03027]
* POLR3E (104833507): DNA-directed RNA polymerase III subunit RPC5 [K14721]
* CRCP (104835551): DNA-directed RNA polymerase III subunit RPC9 [K25304]

Name of this pathway: RNA polymerase - Haliaeetus leucocephalus (bald eagle)
KEGG pathway hle03020
Class: Genetic Information Processing > Transcription
